CSNK2A3: predicted functional interactions
Reactome functional interaction network. Organism: Homo sapiens.

CSNK2A3 has a predicted functional interaction (classifier score) with CSNK2B (0.97), H2AX (0.89), HDAC1 (0.89), HDAC2 (0.89), PRKCI (0.95), PRKCZ (0.92), RPS6KA3 (0.91).